EMBL GEMs Azospirillum halopraeferens DSM 3675: Lysine biosynthesis
Organism: Azospirillum halopraeferens DSM 3675
3 reactions and 2 genes.
The model file names no subsystems; reactions are grouped by the subsystem or pathway that their identifiers have in BiGG, VMH, KEGG or MetaCyc, so a group may be only a fragment of its pathway.

1. L-2,3,4,5-tetrahydrodipicolinate N2-acetyltransferase (THPAT), EC 2.3.1.89
   Acetyl-CoA + H2O + 2,3,4,5-Tetrahydrodipicolinate → CoA + N-Acetyl-L-2-amino-6-oxopimelate  (cytosol)
   Genes: WP_029008253.1

2. E N-acetyl-L,L-diaminopimelate aminotransferase (ADAPAT), EC 2.6.1.-
   L-Glutamate + N-Acetyl-L-2-amino-6-oxopimelate ⇌ 2-Oxoglutarate + N6-Acetyl-LL-2,6-diaminoheptanedioate  (cytosol)
   Genes: WP_035692163.1

3. N-acetyl-L,L-diaminopimelate deacetylase (DAPDA), EC 3.5.1.47
   H2O + N6-Acetyl-LL-2,6-diaminoheptanedioate ⇌ LL-2,6-Diaminoheptanedioate + Acetate  (cytosol)